# Terpenoid backbone biosynthesis - Klebsiella huaxiensis
KEGG pathway klw00900
Organism: Klebsiella huaxiensis (Prokaryotes > Bacteria > Enterobacteria > Klebsiella)
Projected from a reference pathway through KEGG orthologs, so not all of it need apply to this organism.
Class: Metabolism > Metabolism of terpenoids and polyketides

C5 isoprenoid biosynthesis, non-mevalonate pathway (module M00096, complete in this genome):
(1) D-Glyceraldehyde 3-phosphate + Pyruvate <=> 1-Deoxy-D-xylulose 5-phosphate. Pyruvate + D-Glyceraldehyde 3-phosphate <=> 1-Deoxy-D-xylulose 5-phosphate + CO2 (R05636, EC 2.2.1.7). Catalysed by 1-deoxy-D-xylulose-5-phosphate synthase: DA718_22270.
(2) 1-Deoxy-D-xylulose 5-phosphate => 2-C-Methyl-D-erythritol 4-phosphate. 2-C-Methyl-D-erythritol 4-phosphate + NADP+ <=> 1-Deoxy-D-xylulose 5-phosphate + NADPH + H+ (R05688, EC 1.1.1.267). Catalysed by 1-deoxy-D-xylulose-5-phosphate reductoisomerase: DA718_23275.
(3) 2-C-Methyl-D-erythritol 4-phosphate => 4-(Cytidine 5'-diphospho)-2-C-methyl-D-erythritol. 2-C-Methyl-D-erythritol 4-phosphate + CTP <=> 4-(Cytidine 5'-diphospho)-2-C-methyl-D-erythritol + Diphosphate (R05633, EC 2.7.7.60). Catalysed by 2-C-methyl-D-erythritol 4-phosphate cytidylyltransferase: DA718_05930.
(4) 4-(Cytidine 5'-diphospho)-2-C-methyl-D-erythritol => 2-Phospho-4-(cytidine 5'-diphospho)-2-C-methyl-D-erythritol. 4-(Cytidine 5'-diphospho)-2-C-methyl-D-erythritol + ATP <=> 2-Phospho-4-(cytidine 5'-diphospho)-2-C-methyl-D-erythritol + ADP (R05634, EC 2.7.1.148). Catalysed by 4-diphosphocytidyl-2-C-methyl-D-erythritol kinase: DA718_11555.
(5) 2-Phospho-4-(cytidine 5'-diphospho)-2-C-methyl-D-erythritol => 2-C-Methyl-D-erythritol 2,4-cyclodiphosphate. 2-Phospho-4-(cytidine 5'-diphospho)-2-C-methyl-D-erythritol <=> 2-C-Methyl-D-erythritol 2,4-cyclodiphosphate + CMP (R05637, EC 4.6.1.12). Catalysed by 2-C-methyl-D-erythritol 2,4-cyclodiphosphate synthase: DA718_05935.
(6) 2-C-Methyl-D-erythritol 2,4-cyclodiphosphate => 1-Hydroxy-2-methyl-2-butenyl 4-diphosphate. 2-C-Methyl-D-erythritol 2,4-cyclodiphosphate + 2 Reduced ferredoxin <=> 1-Hydroxy-2-methyl-2-butenyl 4-diphosphate + H2O + 2 Oxidized ferredoxin (R08689, EC 1.17.7.1). Catalysed by (E)-4-hydroxy-3-methylbut-2-enyl-diphosphate synthase: DA718_07515. Alternatively: 1-Hydroxy-2-methyl-2-butenyl 4-diphosphate + H2O + Oxidized flavodoxin <=> 2-C-Methyl-D-erythritol 2,4-cyclodiphosphate + Reduced flavodoxin (R10859, EC 1.17.7.3). Catalysed by (E)-4-hydroxy-3-methylbut-2-enyl-diphosphate synthase: DA718_07515.
(7) 1-Hydroxy-2-methyl-2-butenyl 4-diphosphate => Isopentenyl diphosphate. 1-Hydroxy-2-methyl-2-butenyl 4-diphosphate + 2 Reduced ferredoxin + 2 H+ <=> Isopentenyl diphosphate + 2 Oxidized ferredoxin + H2O (R05884, EC 1.17.7.4). Catalysed by 4-hydroxy-3-methylbut-2-en-1-yl diphosphate reductase: DA718_24240.
(8) Isopentenyl diphosphate <=> Dimethylallyl diphosphate (R01123, EC 5.3.3.2). Catalysed by isopentenyl-diphosphate Delta-isomerase: DA718_04800.

C10-C20 isoprenoid biosynthesis, bacteria (module M00364, complete in this genome):
(1) Dimethylallyl diphosphate + Isopentenyl diphosphate => Geranyl diphosphate. Dimethylallyl diphosphate + Isopentenyl diphosphate <=> Diphosphate + Geranyl diphosphate (R01658, EC 2.5.1.1). Catalysed by farnesyl diphosphate synthase: ispA (DA718_22265).
(2) Geranyl diphosphate + Isopentenyl diphosphate => trans,trans-Farnesyl diphosphate. Geranyl diphosphate + Isopentenyl diphosphate <=> Diphosphate + trans,trans-Farnesyl diphosphate (R02003, EC 2.5.1.10). Catalysed by farnesyl diphosphate synthase: ispA.
(3) trans,trans-Farnesyl diphosphate + Isopentenyl diphosphate => Geranylgeranyl diphosphate. Reaction R02061. No gene is listed for this step.

Further reactions:
* Acetyl-CoA <=> Acetoacetyl-CoA. 2 Acetyl-CoA <=> CoA + Acetoacetyl-CoA (R00238, EC 2.3.1.9). Catalysed by acetyl-CoA C-acetyltransferase: DA718_05120.
* trans-Anhydromevalonate 5-phosphate => Isopentenyl phosphate. trans-Anhydromevalonate 5-phosphate <=> Isopentenyl phosphate + CO2 (R12895, EC 4.1.1.126). Catalysed by flavin prenyltransferase: DA718_04910, DA718_05985, DA718_08285.
* 1-Hydroxy-2-methyl-2-butenyl 4-diphosphate => Dimethylallyl diphosphate. Dimethylallyl diphosphate + 2 Oxidized ferredoxin + H2O <=> 1-Hydroxy-2-methyl-2-butenyl 4-diphosphate + 2 Reduced ferredoxin + 2 H+ (R08210, EC 1.17.7.4). Catalysed by 4-hydroxy-3-methylbut-2-en-1-yl diphosphate reductase: DA718_24240.
* trans,trans-Farnesyl diphosphate => di-trans,poly-cis-Undecaprenyl diphosphate. trans,trans-Farnesyl diphosphate + 8 Isopentenyl diphosphate <=> di-trans,poly-cis-Undecaprenyl diphosphate + 8 Diphosphate (R06447, EC 2.5.1.31). Catalysed by undecaprenyl diphosphate synthase: DA718_23265.
* trans,trans-Farnesyl diphosphate => all-trans-Octaprenyl diphosphate. trans,trans-Farnesyl diphosphate + 5 Isopentenyl diphosphate <=> all-trans-Octaprenyl diphosphate + 5 Diphosphate (R09248, EC 2.5.1.90). Catalysed by octaprenyl-diphosphate synthase: DA718_03155.

Modules complete in this genome:
* C10-C20 isoprenoid biosynthesis, bacteria (M00364)
* C5 isoprenoid biosynthesis, non-mevalonate pathway (M00096)
